L-homocysteine biosynthesis in Smittium angustum

Class: Amino-acid biosynthesis. Proteins placed by automatic annotation (unreviewed entries).

Sub-pathway: L-homocysteine from S-adenosyl-L-homocysteine
Step 1 of 1: adenosylhomocysteinase (EC 3.13.2.1). Genes: BB558_003397 (A0A2U1J6G1), BB558_000136 (A0A2U1JF41)
  S-adenosyl-L-homocysteine + H2O = L-homocysteine + adenosine [RHEA:21708]
